# Folate biosynthesis - Cutibacterium equinum
KEGG pathway cequ00790
Organism: Cutibacterium equinum (Prokaryotes > Bacteria > Actinomycetota > Cutibacterium)
Genes are placed on KEGG's reference pathway by orthology. The organism may not use every step.
Class: Metabolism > Metabolism of cofactors and vitamins

Tetrahydrofolate biosynthesis, GTP => THF (module M00126, partly present):
(1) GTP => Formamidopyrimidine nucleoside triphosphate. GTP + H2O <=> Formamidopyrimidine nucleoside triphosphate (R00428, EC 3.5.4.16). Catalysed by GTP cyclohydrolase IA: folE (O6R08_01195).
(2) Formamidopyrimidine nucleoside triphosphate => 2,5-Diaminopyrimidine nucleoside triphosphate. Formamidopyrimidine nucleoside triphosphate + H2O <=> 2,5-Diaminopyrimidine nucleoside triphosphate + Formate (R05046, EC 3.5.4.16). Catalysed by GTP cyclohydrolase IA: folE.
(3) 2,5-Diaminopyrimidine nucleoside triphosphate <=> 2,5-Diamino-6-(5'-triphosphoryl-3',4'-trihydroxy-2'-oxopentyl)-amino-4-oxopyrimidine (R05048, EC 3.5.4.16). Catalysed by GTP cyclohydrolase IA: folE.
(4) 2,5-Diamino-6-(5'-triphosphoryl-3',4'-trihydroxy-2'-oxopentyl)-amino-4-oxopyrimidine => 7,8-Dihydroneopterin 3'-triphosphate. 7,8-Dihydroneopterin 3'-triphosphate + H2O <=> 2,5-Diamino-6-(5'-triphosphoryl-3',4'-trihydroxy-2'-oxopentyl)-amino-4-oxopyrimidine (R04639, EC 3.5.4.16). Catalysed by GTP cyclohydrolase IA: folE.
(5) 7,8-Dihydroneopterin 3'-triphosphate => Dihydroneopterin phosphate. Reaction R04638. No gene is listed for this step.
(6) Dihydroneopterin phosphate => 7,8-Dihydroneopterin. Reaction R04621. No gene is listed for this step.
(7) 7,8-Dihydroneopterin => 6-(Hydroxymethyl)-7,8-dihydropterin. 7,8-Dihydroneopterin <=> Glycolaldehyde + 6-(Hydroxymethyl)-7,8-dihydropterin (R03504, EC 4.1.2.25). Catalysed by 7,8-dihydroneopterin aldolase/epimerase/oxygenase: folB (O6R08_01215).
(8) 6-(Hydroxymethyl)-7,8-dihydropterin => 6-Hydroxymethyl-7,8-dihydropterin diphosphate. ATP + 6-(Hydroxymethyl)-7,8-dihydropterin <=> AMP + 6-Hydroxymethyl-7,8-dihydropterin diphosphate (R03503, EC 2.7.6.3). Catalysed by 2-amino-4-hydroxy-6-hydroxymethyldihydropteridine diphosphokinase: folK (O6R08_01220).
(9) From the product of step 7: 6-(Hydroxymethyl)-7,8-dihydropterin => Dihydropteroate. 6-(Hydroxymethyl)-7,8-dihydropterin + 4-Aminobenzoate <=> Dihydropteroate + H2O (R03066, EC 2.5.1.15). Catalysed by dihydropteroate synthase: folP (O6R08_01210).
(10) From the product of step 8: 6-Hydroxymethyl-7,8-dihydropterin diphosphate => Dihydropteroate. 6-Hydroxymethyl-7,8-dihydropterin diphosphate + 4-Aminobenzoate <=> Diphosphate + Dihydropteroate (R03067, EC 2.5.1.15). Catalysed by dihydropteroate synthase: folP.
(11) Dihydropteroate => Dihydrofolate. ATP + Dihydropteroate + L-Glutamate <=> ADP + Orthophosphate + Dihydrofolate (R02237, EC 6.3.2.12, 6.3.2.17). Catalysed by dihydrofolate synthase / folylpolyglutamate synthase: O6R08_03745.
(12) Dihydrofolate <=> Tetrahydrofolate. Tetrahydrofolate + NAD+ <=> Dihydrofolate + NADH + H+ (R00936, EC 1.5.1.3). Catalysed by dihydrofolate reductase: O6R08_07530. Alternatively: Tetrahydrofolate + NADP+ <=> Dihydrofolate + NADPH + H+ (R00939, EC 1.5.1.3). Catalysed by dihydrofolate reductase: O6R08_07530.

Further reactions:
* GTP => 2,5-Diamino-6-(5-phospho-D-ribosylamino)pyrimidin-4(3H)-one. GTP + 4 H2O <=> Formate + 2,5-Diamino-6-(5-phospho-D-ribosylamino)pyrimidin-4(3H)-one + 2 Orthophosphate (R00425, EC 3.5.4.25). Catalysed by 3,4-dihydroxy 2-butanone 4-phosphate synthase / GTP cyclohydrolase II: ribB (O6R08_07955).
* Adenylated molybdopterin => Molybdoenzyme molybdenum cofactor. Adenylated molybdopterin + Molybdate <=> Molybdoenzyme molybdenum cofactor + AMP + H2O (R09735, EC 2.10.1.1). Catalysed by molybdopterin molybdotransferase: O6R08_02175.
* 7,8-Dihydroneopterin => 7,8-Dihydroxanthopterin. 7,8-Dihydroneopterin + Oxygen <=> 7,8-Dihydroxanthopterin + Formate + Glycolaldehyde (R11037, EC 1.13.11.81). Catalysed by 7,8-dihydroneopterin aldolase/epimerase/oxygenase: folB.
* 7,8-Dihydroneopterin <=> 7,8-Dihydromonapterin (R11073, EC 5.1.99.8). Catalysed by 7,8-dihydroneopterin aldolase/epimerase/oxygenase: folB.
* Dihydrofolate <=> Folate. Dihydrofolate + NAD+ <=> Folate + NADH + H+ (R02235, EC 1.5.1.3). Catalysed by dihydrofolate reductase: O6R08_07530.
* Folate => Tetrahydrofolate. Tetrahydrofolate + 2 NAD+ <=> Folate + 2 NADH + 2 H+ (R00937, EC 1.5.1.3). Catalysed by dihydrofolate reductase: O6R08_07530.
* Tetrahydrofolate <=> THF-L-glutamate. ATP + Tetrahydrofolate + L-Glutamate <=> ADP + Orthophosphate + THF-L-glutamate (R00942, EC 6.3.2.17). Catalysed by dihydrofolate synthase / folylpolyglutamate synthase: O6R08_03745.
* Folate => Tetrahydrofolate. Tetrahydrofolate + 2 NADP+ <=> Folate + 2 NADPH + 2 H+ (R00940, EC 1.5.1.3). Catalysed by dihydrofolate reductase: O6R08_07530.
* Dihydrofolate <=> Folate. Dihydrofolate + NADP+ <=> Folate + NADPH + H+ (R02236, EC 1.5.1.3). Catalysed by dihydrofolate reductase: O6R08_07530.
* 7,8-Dihydrobiopterin => Tetrahydrobiopterin. Tetrahydrobiopterin + NADP+ <=> 7,8-Dihydrobiopterin + NADPH + H+ (R11765, EC 1.5.1.3). Catalysed by dihydrofolate reductase: O6R08_07530.
* 4-Amino-4-deoxychorismate => 4-Aminobenzoate. 4-Amino-4-deoxychorismate <=> 4-Aminobenzoate + Pyruvate (R05553, EC 4.1.3.38). Catalysed by 4-amino-4-deoxychorismate lyase: O6R08_10820.
* THF-polyglutamate <=> THF-polyglutamate. ATP + THF-polyglutamate(n) + L-Glutamate <=> ADP + Orthophosphate + THF-polyglutamate(n+1) (R04241, EC 6.3.2.17). Catalysed by dihydrofolate synthase / folylpolyglutamate synthase: O6R08_03745.

Compounds on the reference map, across all species:
GTP; Tetrahydrofolate; 5-Phospho-alpha-D-ribose 1-diphosphate; 4-Hydroxybenzoate; Chorismate; Glycolaldehyde; Dihydrobiopterin; Tetrahydrobiopterin; Dihydrofolate; Folate; 4-Aminobenzoate; Sepiapterin; Dihydropteroate; 5,6,7,8-Tetrahydromethanopterin; 6-(Hydroxymethyl)-7,8-dihydropterin; 2,5-Diamino-6-(5-phospho-D-ribosylamino)pyrimidin-4(3H)-one; Pyrimidodiazepine; 7,8-Dihydrobiopterin; THF-polyglutamate; 6-Pyruvoyltetrahydropterin; 6-Lactoyl-5,6,7,8-tetrahydropterin; 6-Hydroxymethyl-7,8-dihydropterin diphosphate; 7,8-Dihydroneopterin; 7,8-Dihydroneopterin 3'-triphosphate; Formamidopyrimidine nucleoside triphosphate; 2,5-Diaminopyrimidine nucleoside triphosphate; Molybdopterin; Dihydroneopterin phosphate; Neopterin; 7,8-Dihydromethanopterin; 2,5-Diamino-6-(5'-triphosphoryl-3',4'-trihydroxy-2'-oxopentyl)-amino-4-oxopyrimidine; Biopterin; THF-L-glutamate; 4-Amino-4-deoxychorismate; 4a-Hydroxytetrahydrobiopterin; 7-Cyano-7-carbaguanine; 7-Aminomethyl-7-carbaguanine; Molybdoenzyme molybdenum cofactor; Precursor Z; Tetrahydrosarcinapterin; Adenylated molybdopterin; Guanylyl molybdenum cofactor; 6-Carboxy-5,6,7,8-tetrahydropterin; 7-Carboxy-7-carbaguanine; L-threo-Tetrahydrobiopterin; 4-(beta-D-Ribofuranosyl)aniline 5'-phosphate; N-[(7,8-Dihydropterin-6-yl)methyl]-4-(beta-D-ribofuranosyl)aniline 5'-phosphate; 7,8-Dihydroneopterin 2'-phosphate; 7,8-Dihydroneopterin 2',3'-cyclic phosphate; 5,6,7,8-Tetrahydromonapterin; 7,8-Dihydromonapterin; 7,8-Dihydroxanthopterin; 7,8-Dihydromonapterin 3'-triphosphate; 4-(beta-D-Ribofuranosyl)phenol 5'-phosphate; (8S)-3',8-Cyclo-7,8-dihydroguanosine 5'-triphosphate; Cytidylyl molybdenum cofactor; Thio-molybdenum cofactor; 6-(1'-Hydroxy-2'-oxopropyl)-tetrahydropterin

Related pathways:
* Purine metabolism; Phenylalanine, tyrosine and tryptophan biosynthesis; One carbon pool by folate; Methane metabolism
